Glycolysis in Pelolinea submarina MO-CFX1

Genome GCF_003966975.1 (Chloroflexota); 13 of 18 orthologous groups present.

- Pgi, Glucose-6-phosphate isomerase (COG0166; EC 5.3.1.9): Pelsub_RS10055 (WP_116223870.1, 564 aa)
- OxdD, Oxalate decarboxylase/archaeal phosphoglucose isomerase (COG2140; EC 5.3.1.9): Pelsub_RS04885 (WP_116224842.1, 193 aa)
- PfkA, 6-phosphofructokinase, ATP- or PPi-dependent (COG0205; EC 2.7.1.11;EC 2.7.1.90): Pelsub_RS08930 (WP_116224078.1, 389 aa), Pelsub_RS09555 (WP_116223960.1, 322 aa), Pelsub_RS14355 (WP_116225729.1, 373 aa)
- RbsK, 6-phosphofructokinase, ribokinase family (COG0524; EC 2.7.1.11): Pelsub_RS00565 (WP_116225134.1, 303 aa), Pelsub_RS03805 (WP_158674966.1, 326 aa), Pelsub_RS04190 (WP_116224968.1, 313 aa), Pelsub_RS04560 (WP_116224906.1, 319 aa), Pelsub_RS04580 (WP_116224902.1, 309 aa), Pelsub_RS07435 (WP_116224354.1, 285 aa), Pelsub_RS07690 (WP_116224306.1, 338 aa), Pelsub_RS09795 (WP_126440488.1, 313 aa), Pelsub_RS09820 (WP_116223915.1, 306 aa), Pelsub_RS11120 (WP_116223665.1, 318 aa), Pelsub_RS13220 (WP_116225509.1, 306 aa), Pelsub_RS14220 (WP_116225702.1, 306 aa), Pelsub_RS14280 (WP_116225714.1, 305 aa)
- Fba, Fructose bisphosphate aldolase, class II (COG0191; EC 4.1.2.13): Pelsub_RS04195 (WP_116224967.1, 282 aa), Pelsub_RS05265 (WP_116224767.1, 315 aa), Pelsub_RS06380 (WP_116224560.1, 279 aa)
- Fba1, Fructose bisphosphate aldolase, class I (COG3588; EC 4.1.2.13): Pelsub_RS11945 (WP_116223514.1, 295 aa)
- FbaB, Fructose bisphosphate aldolase, class IA (COG1830; EC 4.1.2.13): Pelsub_RS01615 (WP_116225333.1, 264 aa), Pelsub_RS04685 (WP_116224881.1, 259 aa), Pelsub_RS05170 (WP_116224786.1, 263 aa), Pelsub_RS15245 (WP_116226146.1, 264 aa), Pelsub_RS15390 (WP_116226174.1, 272 aa)
- TpiA, Triosephosphate isomerase (COG0149; EC 5.3.1.1): Pelsub_RS05145 (WP_116224791.1, 262 aa), Pelsub_RS12400 (WP_116223430.1, 251 aa), Pelsub_RS15370 (WP_116226170.1, 234 aa)
- GapA, Glyceraldehyde-3-phosphate dehydrogenase (COG0057; EC 1.2.1.12): Pelsub_RS04620 (WP_116224894.1, 344 aa), Pelsub_RS07565 (WP_116224329.1, 350 aa)
- Pgk, 3-phosphoglycerate kinase (COG0126; EC 2.7.2.3): Pelsub_RS04625 (WP_116224893.1, 415 aa), Pelsub_RS07570 (WP_116224328.1, 391 aa)
- GpmA, Phosphoglycerate mutase, BPG-dependent (COG0588; EC 5.4.2.11): Pelsub_RS15230 (WP_116226143.1, 248 aa)
- Eno, Enolase (COG0148; EC 4.2.1.11): Pelsub_RS07960 (WP_116224256.1, 431 aa)
- PykF, Pyruvate kinase (COG0469; EC 2.7.1.40): Pelsub_RS09365 (WP_116223995.1, 487 aa)
Not found in this genome: Glk (COG0837), Hxk (COG5026), Pfk2 (COG4809), GpmI (COG0696), ApgM (COG3635)
